MapMan bin: Cellular respiration > pyruvate oxidation
Species: Capsicum annuum
Database: MapMan bin assignment (PLAZA 5.0)
Identifier: 2.2
Parent bin: Cellular respiration
Child terms with annotated genes: Cellular respiration > pyruvate oxidation > mitochondrial pyruvate dehydrogenase complex (10)

Cellular respiration > pyruvate oxidation > mitochondrial pyruvate dehydrogenase complex (10):
CAN.G135.53, CAN.G179.19, CAN.G305.51, CAN.G484.79, CAN.G484.91, CAN.G549.6, CAN.G553.16, CAN.G584.10, CAN.G65.110, CAN.G758.16
